Organism: Rattus norvegicus (translated from human by orthology)

Regulation collected from pathway and interaction resources:
1. Esr1 regulates transcription of [this gene product] [HTRIdb; PMID 18414489]
2. Binding partners, no direction known: A6HK56 [HINT, IntAct, Lit-BM-17, SPIKE; PMID 16263719, 17762861, 19837034, 26056153, 26124101, 26496610, 33961781, 37202477, 38151585, 38787958, 17145710]

Target: Polg
Identifier: Q9QYV8
Protein name: DNA polymerase subunit gamma-1